Thiamine metabolism in Anaerostipes hominis (ex Lee et al. 2021)
Subsystem of 2025494.3 (emmamglass/ProbioticsAndWomensHealth), a genome-scale metabolic model of Anaerostipes hominis (ex Lee et al. 2021). It holds 10 reactions and 9 genes.
The model file names no subsystems; reactions are grouped by the subsystem or pathway that their identifiers have in BiGG, VMH, KEGG or MetaCyc, so a group may be only a fragment of its pathway.
Gene identifiers with a prefix, such as arf:AR1Y2_2138, appear to be sequence matches in KEGG and can belong to other species.

1. Hydroxymethylpyrimidine Kinase (Phosphorylating) (rxn28046_c), EC 2.7.1.49
   Toxopyrimidine + ATP ⇌ ADP + H+ + 4-Amino-5-phosphomethyl-2-methylpyrimidine  (cytosol)
   Genes: arf:AR1Y2_2138

2. Hydroxymethylpyrimidine Phosphokinase (rxn28109_c), EC 2.7.4.7
   4-Amino-5-phosphomethyl-2-methylpyrimidine + ATP ⇌ ADP + 4-Amino-2-methyl-5-diphosphomethylpyrimidine  (cytosol)
   Genes: arf:AR1Y2_2138

3. Tmp-Ppase (rxn29006_c), EC 2.5.1.3
   4-Methyl-5--2-phosphoethyl-thiazole + 4-Amino-2-methyl-5-diphosphomethylpyrimidine + H+ ⇌ PPi + Thiamine phosphate  (cytosol)
   Genes: acac:EYQ97_07225

4. ATP:thiamin-phosphate phosphotransferase (rxn38718_c), EC 2.7.4.16
   Thiamine phosphate + ATP → ADP + TPP  (cytosol)
   Genes: teu:TEU_07160

5. Thiamin Diphosphate Phosphohydrolase (rxn31790_c), EC 3.6.1.15
   H2O + TPP ⇌ Phosphate + H+ + Thiamine phosphate  (cytosol)
   Genes: psuu:Psuf_007680 or acac:EYQ97_05195

6. Rxnqt-4191.D (rxn33098_c), EC 3.1.3.-, 3.1.3.100, 3.1.3.2
   H2O + Thiamine phosphate → Thiamin + Phosphate + H+  (cytosol)
   Genes: psuu:Psuf_007680 or acac:EYQ97_05195

7. Thiamine Pyrophosphokinase (rxn32226_c), EC 2.7.6.2
   ATP + Thiamin ⇌ AMP + TPP + H+  (cytosol)
   Genes: acac:EYQ97_05200

8. 1-Deoxy-D-Xylulose-5-Phosphate Synthase (rxn27845_c), EC 2.2.1.7
   Pyruvate + H+ + Glyceraldehyde3-phosphate → 1-deoxy-D-xylulose5-phosphate + CO2  (cytosol)
   Genes: acac:EYQ97_09620

9. Hydroxyethylthiazole Kinase (rxn31983_c), EC 2.7.1.50
   4-Methyl-5--2-hydroxyethyl-thiazole + ATP ⇌ ADP + H+ + 4-Methyl-5--2-phosphoethyl-thiazole  (cytosol)
   Genes: acac:EYQ97_07220

10. 2-(2-carboxy-4-methylthiazol-5-yl)ethyl phosphate isomerase (rxn16823_c), EC 5.3.99.10
   (2R,5Z)-4-methyl-5-[2-(phosphonatooxy)ethylidene]-2,5-dihydro-1,3-thiazole-2-carboxylate → 2-(2-Carboxy-4-methylthiazol-5-yl)ethyl phosphate  (cytosol)
   Genes: acac:EYQ97_11215

Genes: teu:TEU_07160, psuu:Psuf_007680, acac:EYQ97_05195, acac:EYQ97_07225, arf:AR1Y2_2138, acac:EYQ97_09620, acac:EYQ97_05200, acac:EYQ97_07220, acac:EYQ97_11215